Fatty acid synthesis in Enterococcus faecalis ERR2221315
Subsystem of AGORA2 Enterococcus faecalis ERR2221315, a genome-scale metabolic model of Enterococcus faecalis ERR2221315, version 2.01. It holds 109 reactions and 6 genes.

- 2-methylpropionyl-ACP,isobutyryl-ACP + proton + Malonyl-[acyl-carrier protein] → 4-methyl-3-oxo-pentanoyl-ACP + acyl carrier protein + Carbon dioxide in the cytosol. 2-methylpropionyl-ACPmalonyl-[acyl-carrier-protein] C-acyltransferase (decarboxylating) (EC 2.3.1.41), encoded by (ERR2221315.contigs.RAST.CDS.217 or ERR2221315.contigs.RAST.CDS.2098) and ERR2221315.contigs.RAST.CDS.212.
- 4-methyl-3-oxo-pentanoyl-ACP + proton + Nicotinamide adenine dinucleotide phosphate - reduced ⇌ 4-methyl-3-hydroxy-pentanoyl-ACP + Nicotinamide adenine dinucleotide phosphate in the cytosol. 4-methyl-3-oxo-pentanoyl-ACPNADP+ oxidoreductase (EC 1.1.1.100), encoded by ERR2221315.contigs.RAST.CDS.216.
- 3-methylbutanoyl-ACP,isovaleryl-ACP + proton + Malonyl-[acyl-carrier protein] → 5-methyl-3-oxo-hexanoyl-ACP + acyl carrier protein + Carbon dioxide in the cytosol. 3-methylbutanoyl-ACPmalonyl-[acyl-carrier-protein] C-acyltransferase (decarboxylating) (EC 2.3.1.41), encoded by (ERR2221315.contigs.RAST.CDS.217 or ERR2221315.contigs.RAST.CDS.2098) and ERR2221315.contigs.RAST.CDS.212.
- 5-methyl-3-oxo-hexanoyl-ACP + proton + Nicotinamide adenine dinucleotide phosphate - reduced ⇌ 5-methyl-3-hydroxy-hexanoyl-ACP + Nicotinamide adenine dinucleotide phosphate in the cytosol. 5-methyl-3-oxo-hexanoyl-ACPNADP+ oxidoreductase (EC 1.1.1.100), encoded by ERR2221315.contigs.RAST.CDS.216.
- 5-methyl-3-hydroxy-hexanoyl-ACP → 5-methyl-trans-hex-2-enoyl-ACP + Water in the cytosol. 5-methyl-3-hydroxy-hexanoyl-ACP hydro-lyase (EC 4.2.1.59), no gene assigned.
- 5-methyl-trans-hex-2-enoyl-ACP + proton + Nicotinamide adenine dinucleotide - reduced → 5-methyl-hexanoyl-ACP + Nicotinamide adenine dinucleotide in the cytosol. 5-methyl-trans-hex-2-enoyl-ACPNAD+ oxidoreductase (A-specific) (EC 1.3.1.9), encoded by ERR2221315.contigs.RAST.CDS.2097.
- 5-methyl-hexanoyl-ACP + proton + Malonyl-[acyl-carrier protein] → 7-methyl-3-oxo-octanoyl-ACP + acyl carrier protein + Carbon dioxide in the cytosol. 5-methyl-hexanoyl-ACPmalonyl-[acyl-carrier-protein] C-acyltransferase (decarboxylating) (EC 2.3.1.41), encoded by (ERR2221315.contigs.RAST.CDS.2098 or ERR2221315.contigs.RAST.CDS.217) and ERR2221315.contigs.RAST.CDS.212.
- 7-methyl-3-oxo-octanoyl-ACP + proton + Nicotinamide adenine dinucleotide phosphate - reduced ⇌ 7-methyl-3-hydroxy-octanoyl-ACP + Nicotinamide adenine dinucleotide phosphate in the cytosol. 7-methyl-3-oxo-octanoyl-ACPNADP+ oxidoreductase (EC 1.1.1.100), encoded by ERR2221315.contigs.RAST.CDS.216.
- 7-methyl-3-hydroxy-octanoyl-ACP → 7-methyl-trans-oct-2-enoyl-ACP + Water in the cytosol. 7-methyl-3-hydroxy-octanoyl-ACP hydro-lyase (EC 4.2.1.59), no gene assigned.
- 7-methyl-trans-oct-2-enoyl-ACP + proton + Nicotinamide adenine dinucleotide - reduced → 7-methyl-octanoyl-ACP + Nicotinamide adenine dinucleotide in the cytosol. 7-methyl-trans-oct-2-enoyl-ACPNAD+ oxidoreductase (A-specific) (EC 1.3.1.9), encoded by ERR2221315.contigs.RAST.CDS.2097.
- 7-methyl-octanoyl-ACP + proton + Malonyl-[acyl-carrier protein] → 9-methyl-3-oxo-decanoyl-ACP + acyl carrier protein + Carbon dioxide in the cytosol. 7-methyl-octanoyl-ACPmalonyl-[acyl-carrier-protein] C-acyltransferase (decarboxylating) (EC 2.3.1.41), encoded by (ERR2221315.contigs.RAST.CDS.2098 or ERR2221315.contigs.RAST.CDS.217) and ERR2221315.contigs.RAST.CDS.212.
- 9-methyl-3-oxo-decanoyl-ACP + proton + Nicotinamide adenine dinucleotide phosphate - reduced ⇌ 9-methyl-3-hydroxy-decanoyl-ACP + Nicotinamide adenine dinucleotide phosphate in the cytosol. 9-methyl-3-oxo-decanoyl-ACPNADP+ oxidoreductase (EC 1.1.1.100), encoded by ERR2221315.contigs.RAST.CDS.216.
- 9-methyl-3-hydroxy-decanoyl-ACP → 9-methyl-trans-dec-2-enoyl-ACP + Water in the cytosol. 9-methyl-3-hydroxy-decanoyl-ACP hydro-lyase (EC 4.2.1.59), no gene assigned.
- 9-methyl-trans-dec-2-enoyl-ACP + proton + Nicotinamide adenine dinucleotide - reduced → 9-methyl-decanoyl-ACP + Nicotinamide adenine dinucleotide in the cytosol. 9-methyl-trans-dec-2-enoyl-ACPNAD+ oxidoreductase (A-specific) (EC 1.3.1.9), encoded by ERR2221315.contigs.RAST.CDS.2097.
- 9-methyl-decanoyl-ACP + proton + Malonyl-[acyl-carrier protein] → 11-methyl-3-oxo-dodecanoyl-ACP + acyl carrier protein + Carbon dioxide in the cytosol. 9-methyl-decanoyl-ACPmalonyl-[acyl-carrier-protein] C-acyltransferase (decarboxylating) (EC 2.3.1.41), encoded by ERR2221315.contigs.RAST.CDS.212 and (ERR2221315.contigs.RAST.CDS.217 or ERR2221315.contigs.RAST.CDS.2098).
- 11-methyl-3-oxo-dodecanoyl-ACP + proton + Nicotinamide adenine dinucleotide phosphate - reduced ⇌ 11-methyl-3-hydroxy-dodecanoyl-ACP + Nicotinamide adenine dinucleotide phosphate in the cytosol. 11-methyl-3-oxo-dodecanoyl-ACPNADP+ oxidoreductase (EC 1.1.1.100), encoded by ERR2221315.contigs.RAST.CDS.216.
- 11-methyl-3-hydroxy-dodecanoyl-ACP → 11-methyl-trans-dodec-2-enoyl-ACP + Water in the cytosol. 11-methyl-3-hydroxy-dodecanoyl-ACP hydro-lyase (EC 4.2.1.59), no gene assigned.
- 11-methyl-trans-dodec-2-enoyl-ACP + proton + Nicotinamide adenine dinucleotide - reduced → 11-methyl-dodecanoyl-ACP + Nicotinamide adenine dinucleotide in the cytosol. 11-methyl-trans-dodec-2-enoyl-ACPNAD+ oxidoreductase (A-specific) (EC 1.3.1.9), encoded by ERR2221315.contigs.RAST.CDS.2097.
- 11-methyl-dodecanoyl-ACP + proton + Malonyl-[acyl-carrier protein] → 13-methyl-3-oxo-tetra-decanoyl-ACP + acyl carrier protein + Carbon dioxide in the cytosol. 11-methyl-dodecanoyl-ACPmalonyl-[acyl-carrier-protein] C-acyltransferase (decarboxylating) (EC 2.3.1.41), encoded by ERR2221315.contigs.RAST.CDS.212 and (ERR2221315.contigs.RAST.CDS.217 or ERR2221315.contigs.RAST.CDS.2098).
- 13-methyl-3-oxo-tetra-decanoyl-ACP + proton + Nicotinamide adenine dinucleotide phosphate - reduced ⇌ 13-methyl-3-hydroxy-tetra-decanoyl-ACP + Nicotinamide adenine dinucleotide phosphate in the cytosol. 13-methyl-3-oxo-tetra-decanoyl-ACPNADP+ oxidoreductase (EC 1.1.1.100), encoded by ERR2221315.contigs.RAST.CDS.216.
- 13-methyl-3-hydroxy-tetra-decanoyl-ACP → 13-methyl-trans-tetra-dec-2-enoyl-ACP + Water in the cytosol. 13-methyl-3-hydroxy-tetra-decanoyl-ACP hydro-lyase (EC 4.2.1.59), no gene assigned.
- 13-methyl-trans-tetra-dec-2-enoyl-ACP + proton + Nicotinamide adenine dinucleotide - reduced → 13-methyl-tetra-decanoyl-ACP + Nicotinamide adenine dinucleotide in the cytosol. 13-methyl-trans-tetra-dec-2-enoyl-ACPNAD+ oxidoreductase (A-specific) (EC 1.3.1.9), encoded by ERR2221315.contigs.RAST.CDS.2097.
- 13-methyl-tetra-decanoyl-ACP + proton + Malonyl-[acyl-carrier protein] → 15-methyl-3-oxo-hexa-decanoyl-ACP + acyl carrier protein + Carbon dioxide in the cytosol. 13-methyl-tetra-decanoyl-ACPmalonyl-[acyl-carrier-protein] C-acyltransferase (decarboxylating) (EC 2.3.1.41), encoded by (ERR2221315.contigs.RAST.CDS.217 or ERR2221315.contigs.RAST.CDS.2098) and ERR2221315.contigs.RAST.CDS.212.
- 15-methyl-3-oxo-hexa-decanoyl-ACP + proton + Nicotinamide adenine dinucleotide phosphate - reduced ⇌ 15-methyl-3-hydroxy-hexa-decanoyl-ACP + Nicotinamide adenine dinucleotide phosphate in the cytosol. 15-methyl-3-oxo-hexa-decanoyl-ACPNADP+ oxidoreductase (EC 1.1.1.100), encoded by ERR2221315.contigs.RAST.CDS.216.
- 15-methyl-3-hydroxy-hexa-decanoyl-ACP → 15-methyl-trans-hexa-dec-2-enoyl-ACP + Water in the cytosol. 15-methyl-3-hydroxy-hexa-decanoyl-ACP hydro-lyase (EC 4.2.1.59), no gene assigned.
- 15-methyl-trans-hexa-dec-2-enoyl-ACP + proton + Nicotinamide adenine dinucleotide - reduced → 15-methyl-hexa-decanoyl-ACP + Nicotinamide adenine dinucleotide in the cytosol. 15-methyl-trans-hexa-dec-2-enoyl-ACPNAD+ oxidoreductase (A-specific) (EC 1.3.1.9), encoded by ERR2221315.contigs.RAST.CDS.2097.
- 2-methylbutanoyl-ACP,2-methylbutyryl-ACP + proton + Malonyl-[acyl-carrier protein] → 4-methyl-3-oxo-hexanoyl-ACP + acyl carrier protein + Carbon dioxide in the cytosol. 4-methyl-3-oxo-hexanoyl-ACPmalonyl-[acyl-carrier-protein] C-acyltransferase (decarboxylating) (EC 2.3.1.41), encoded by ERR2221315.contigs.RAST.CDS.212 and (ERR2221315.contigs.RAST.CDS.2098 or ERR2221315.contigs.RAST.CDS.217).
- 4-methyl-3-oxo-hexanoyl-ACP + proton + Nicotinamide adenine dinucleotide phosphate - reduced ⇌ 4-methyl-3-hydroxy-hexanoyl-ACP + Nicotinamide adenine dinucleotide phosphate in the cytosol. 4-methyl-3-oxo-hexanoyl-ACPNADP+ oxidoreductase (EC 1.1.1.100), encoded by ERR2221315.contigs.RAST.CDS.216.
- 4-methyl-3-hydroxy-hexanoyl-ACP → 4-methyl-trans-hex-2-enoyl-ACP + Water in the cytosol. 4-methyl-3-hydroxy-hexanoyl-ACP hydro-lyase (EC 4.2.1.59), no gene assigned.
- 4-methyl-trans-hex-2-enoyl-ACP + proton + Nicotinamide adenine dinucleotide - reduced → 4-methyl-hexanoyl-ACP + Nicotinamide adenine dinucleotide in the cytosol. 4-methyl-trans-hex-2-enoyl-ACPNAD+ oxidoreductase (A-specific) (EC 1.3.1.9), encoded by ERR2221315.contigs.RAST.CDS.2097.
- 4-methyl-hexanoyl-ACP + proton + Malonyl-[acyl-carrier protein] → 6-methyl-3-oxo-octanoyl-ACP + acyl carrier protein + Carbon dioxide in the cytosol. 4-methyl-hexanoyl-ACPmalonyl-[acyl-carrier-protein] C-acyltransferase (decarboxylating) (EC 2.3.1.41), encoded by ERR2221315.contigs.RAST.CDS.212 and (ERR2221315.contigs.RAST.CDS.217 or ERR2221315.contigs.RAST.CDS.2098).
- 6-methyl-3-oxo-octanoyl-ACP + proton + Nicotinamide adenine dinucleotide phosphate - reduced ⇌ 6-methyl-3-hydroxy-octanoyl-ACP + Nicotinamide adenine dinucleotide phosphate in the cytosol. 6-methyl-3-oxo-octanoyl-ACPNADP+ oxidoreductase (EC 1.1.1.100), encoded by ERR2221315.contigs.RAST.CDS.216.
- 6-methyl-3-hydroxy-octanoyl-ACP → 6-methyl-trans-oct-2-enoyl-ACP + Water in the cytosol. 6-methyl-3-hydroxy-octanoyl-ACP hydro-lyase (EC 4.2.1.59), no gene assigned.
- 6-methyl-trans-oct-2-enoyl-ACP + proton + Nicotinamide adenine dinucleotide - reduced → 6-methyl-octanoyl-ACP + Nicotinamide adenine dinucleotide in the cytosol. 6-methyl-trans-oct-2-enoyl-ACPNAD+ oxidoreductase (A-specific) (EC 1.3.1.9), encoded by ERR2221315.contigs.RAST.CDS.2097.
- 6-methyl-octanoyl-ACP + proton + Malonyl-[acyl-carrier protein] → 8-methyl-3-oxo-decanoyl-ACP + acyl carrier protein + Carbon dioxide in the cytosol. 6-methyl-octanoyl-ACPmalonyl-[acyl-carrier-protein] C-acyltransferase (decarboxylating) (EC 2.3.1.41), encoded by ERR2221315.contigs.RAST.CDS.212 and (ERR2221315.contigs.RAST.CDS.2098 or ERR2221315.contigs.RAST.CDS.217).
- 8-methyl-3-oxo-decanoyl-ACP + proton + Nicotinamide adenine dinucleotide phosphate - reduced ⇌ 8-methyl-3-hydroxy-decanoyl-ACP + Nicotinamide adenine dinucleotide phosphate in the cytosol. 8-methyl-3-oxo-decanoyl-ACPNADP+ oxidoreductase (EC 1.1.1.100), encoded by ERR2221315.contigs.RAST.CDS.216.
- 8-methyl-3-hydroxy-decanoyl-ACP → 8-methyl-trans-dec-2-enoyl-ACP + Water in the cytosol. 8-methyl-3-hydroxy-decanoyl-ACP hydro-lyase (EC 4.2.1.59), no gene assigned.
- 8-methyl-trans-dec-2-enoyl-ACP + proton + Nicotinamide adenine dinucleotide - reduced → 8-methyl-decanoyl-ACP + Nicotinamide adenine dinucleotide in the cytosol. 8-methyl-trans-dec-2-enoyl-ACPNAD+ oxidoreductase (A-specific) (EC 1.3.1.9), encoded by ERR2221315.contigs.RAST.CDS.2097.
- 8-methyl-decanoyl-ACP + proton + Malonyl-[acyl-carrier protein] → 10-methyl-3-oxo-dodecanoyl-ACP + acyl carrier protein + Carbon dioxide in the cytosol. 8-methyl-decanoyl-ACPmalonyl-[acyl-carrier-protein] C-acyltransferase (decarboxylating) (EC 2.3.1.41), encoded by (ERR2221315.contigs.RAST.CDS.217 or ERR2221315.contigs.RAST.CDS.2098) and ERR2221315.contigs.RAST.CDS.212.
- 10-methyl-3-oxo-dodecanoyl-ACP + proton + Nicotinamide adenine dinucleotide phosphate - reduced ⇌ 10-methyl-3-hydroxy-dodecanoyl-ACP + Nicotinamide adenine dinucleotide phosphate in the cytosol. 10-methyl-3-oxo-dodecanoyl-ACPNADP+ oxidoreductase (EC 1.1.1.100), encoded by ERR2221315.contigs.RAST.CDS.216.
- 10-methyl-3-hydroxy-dodecanoyl-ACP → 10-methyl-trans-dodec-2-enoyl-ACP + Water in the cytosol. 10-methyl-3-hydroxy-dodecanoyl-ACP hydro-lyase (EC 4.2.1.59), no gene assigned.
- 10-methyl-trans-dodec-2-enoyl-ACP + proton + Nicotinamide adenine dinucleotide - reduced → 10-methyl-dodecanoyl-ACP + Nicotinamide adenine dinucleotide in the cytosol. 10-methyl-trans-dodec-2-enoyl-ACPNAD+ oxidoreductase (A-specific) (EC 1.3.1.9), encoded by ERR2221315.contigs.RAST.CDS.2097.
- 10-methyl-dodecanoyl-ACP + proton + Malonyl-[acyl-carrier protein] → 12-methyl-3-oxo-tetra-decanoyl-ACP + acyl carrier protein + Carbon dioxide in the cytosol. 10-methyl-dodecanoyl-ACPmalonyl-[acyl-carrier-protein] C-acyltransferase (decarboxylating) (EC 2.3.1.41), encoded by ERR2221315.contigs.RAST.CDS.212 and (ERR2221315.contigs.RAST.CDS.2098 or ERR2221315.contigs.RAST.CDS.217).
- 12-methyl-3-oxo-tetra-decanoyl-ACP + proton + Nicotinamide adenine dinucleotide phosphate - reduced ⇌ 12-methyl-3-hydroxy-tetra-decanoyl-ACP + Nicotinamide adenine dinucleotide phosphate in the cytosol. 12-methyl-3-oxo-tetra-decanoyl-ACPNADP+ oxidoreductase (EC 1.1.1.100), encoded by ERR2221315.contigs.RAST.CDS.216.
- 12-methyl-3-hydroxy-tetra-decanoyl-ACP → 12-methyl-trans-tetra-dec-2-enoyl-ACP + Water in the cytosol. 12-methyl-3-hydroxy-tetra-decanoyl-ACP hydro-lyase (EC 4.2.1.59), no gene assigned.
- 12-methyl-trans-tetra-dec-2-enoyl-ACP + proton + Nicotinamide adenine dinucleotide - reduced → 12-methyl-tetra-decanoyl-ACP + Nicotinamide adenine dinucleotide in the cytosol. 12-methyl-trans-tetra-dec-2-enoyl-ACPNAD+ oxidoreductase (A-specific) (EC 1.3.1.9), encoded by ERR2221315.contigs.RAST.CDS.2097.
- 12-methyl-tetra-decanoyl-ACP + proton + Malonyl-[acyl-carrier protein] → 14-methyl-3-oxo-hexa-decanoyl-ACP + acyl carrier protein + Carbon dioxide in the cytosol. 12-methyl-tetra-decanoyl-ACPmalonyl-[acyl-carrier-protein] C-acyltransferase (decarboxylating) (EC 2.3.1.41), encoded by ERR2221315.contigs.RAST.CDS.212 and (ERR2221315.contigs.RAST.CDS.2098 or ERR2221315.contigs.RAST.CDS.217).
- 14-methyl-3-oxo-hexa-decanoyl-ACP + proton + Nicotinamide adenine dinucleotide phosphate - reduced ⇌ 14-methyl-3-hydroxy-hexa-decanoyl-ACP + Nicotinamide adenine dinucleotide phosphate in the cytosol. 14-methyl-3-oxo-hexa-decanoyl-ACPNADP+ oxidoreductase (EC 1.1.1.100), encoded by ERR2221315.contigs.RAST.CDS.216.
- 14-methyl-3-hydroxy-hexa-decanoyl-ACP → 14-methyl-trans-hexa-dec-2-enoyl-ACP + Water in the cytosol. 14-methyl-3-hydroxy-hexa-decanoyl-ACP hydro-lyase (EC 4.2.1.59), no gene assigned.
- 14-methyl-trans-hexa-dec-2-enoyl-ACP + proton + Nicotinamide adenine dinucleotide - reduced → 14-methyl-hexa-decanoyl-ACP + Nicotinamide adenine dinucleotide in the cytosol. 14-methyl-trans-hexa-dec-2-enoyl-ACPNAD+ oxidoreductase (A-specific) (EC 1.3.1.9), encoded by ERR2221315.contigs.RAST.CDS.2097.
- 10-methyl-trans-undec-2-enoyl-ACP + proton + Nicotinamide adenine dinucleotide - reduced → 10-methyl-undecanoyl-ACP + Nicotinamide adenine dinucleotide in the cytosol. 10-methyl-trans-undec-2-enoyl-ACPNAD+ oxidoreductase (A-specific) (EC 1.3.1.9), encoded by ERR2221315.contigs.RAST.CDS.2097.
- 10-methyl-undecanoyl-ACP + proton + Malonyl-[acyl-carrier protein] → 12-methyl-3-oxo-tridecanoyl-ACP + acyl carrier protein + Carbon dioxide in the cytosol. 10-methyl-undecanoyl-ACPmalonyl-[acyl-carrier-protein] C-acyltransferase (decarboxylating) (EC 2.3.1.41), encoded by (ERR2221315.contigs.RAST.CDS.217 or ERR2221315.contigs.RAST.CDS.2098) and ERR2221315.contigs.RAST.CDS.212.
- 12-methyl-3-oxo-tridecanoyl-ACP + proton + Nicotinamide adenine dinucleotide phosphate - reduced ⇌ 12-methyl-3-hydroxy-tridecanoyl-ACP + Nicotinamide adenine dinucleotide phosphate in the cytosol. 12-methyl-3-oxo-tridecanoyl-ACPNADP+ oxidoreductase (EC 1.1.1.100), encoded by ERR2221315.contigs.RAST.CDS.216.
- 12-methyl-trans-tridec-2-enoyl-ACP + proton + Nicotinamide adenine dinucleotide - reduced → 12-methyl-tridecanoyl-ACP + Nicotinamide adenine dinucleotide in the cytosol. 12-methyl-trans-tridec-2-enoyl-ACPNAD+ oxidoreductase (A-specific) (EC 1.3.1.9), encoded by ERR2221315.contigs.RAST.CDS.2097.
- 12-methyl-tridecanoyl-ACP + proton + Malonyl-[acyl-carrier protein] → 14-methyl-3-oxo-pentadecanoyl-ACP + acyl carrier protein + Carbon dioxide in the cytosol. 12-methyl-tridecanoyl-ACPmalonyl-[acyl-carrier-protein] C-acyltransferase (decarboxylating) (EC 2.3.1.41), encoded by (ERR2221315.contigs.RAST.CDS.217 or ERR2221315.contigs.RAST.CDS.2098) and ERR2221315.contigs.RAST.CDS.212.
- 14-methyl-3-oxo-pentadecanoyl-ACP + proton + Nicotinamide adenine dinucleotide phosphate - reduced ⇌ 14-methyl-3-hydroxy-pentadecanoyl-ACP + Nicotinamide adenine dinucleotide phosphate in the cytosol. 14-methyl-3-oxo-pentadecanoyl-ACPNADP+ oxidoreductase (EC 1.1.1.100), encoded by ERR2221315.contigs.RAST.CDS.216.
- 14-methyl-trans-pentadec-2-enoyl-ACP + proton + Nicotinamide adenine dinucleotide - reduced → 14-methyl-pentadecanoyl-ACP + Nicotinamide adenine dinucleotide in the cytosol. 14-methyl-trans-pentadec-2-enoyl-ACPNAD+ oxidoreductase (A-specific) (EC 1.3.1.9), encoded by ERR2221315.contigs.RAST.CDS.2097.
- 4-methyl-trans-pent-2-enoyl-ACP + proton + Nicotinamide adenine dinucleotide - reduced → 4-methyl-pentanoyl-ACP + Nicotinamide adenine dinucleotide in the cytosol. 4-methyl-trans-pent-2-enoyl-ACPNAD+ oxidoreductase (A-specific) (EC 1.3.1.9), encoded by ERR2221315.contigs.RAST.CDS.2097.
- 4-methyl-pentanoyl-ACP + proton + Malonyl-[acyl-carrier protein] → 6-methyl-3-oxo-heptanoyl-ACP + acyl carrier protein + Carbon dioxide in the cytosol. 4-methyl-pentanoyl-ACPmalonyl-[acyl-carrier-protein] C-acyltransferase (decarboxylating) (EC 2.3.1.41), encoded by ERR2221315.contigs.RAST.CDS.212 and (ERR2221315.contigs.RAST.CDS.2098 or ERR2221315.contigs.RAST.CDS.217).
- 6-methyl-3-oxo-heptanoyl-ACP + proton + Nicotinamide adenine dinucleotide phosphate - reduced ⇌ 6-methyl-3-hydroxy-heptanoyl-ACP + Nicotinamide adenine dinucleotide phosphate in the cytosol. 6-methyl-3-oxo-heptanoyl-ACPNADP+ oxidoreductase (EC 1.1.1.100), encoded by ERR2221315.contigs.RAST.CDS.216.
- 6-methyl-trans-hept-2-enoyl-ACP + proton + Nicotinamide adenine dinucleotide - reduced → 6-methyl-heptanoyl-ACP + Nicotinamide adenine dinucleotide in the cytosol. 6-methyl-trans-hept-2-enoyl-ACPNAD+ oxidoreductase (A-specific) (EC 1.3.1.9), encoded by ERR2221315.contigs.RAST.CDS.2097.
- 6-methyl-heptanoyl-ACP + proton + Malonyl-[acyl-carrier protein] → 8-methyl-3-oxo-nonanoyl-ACP + acyl carrier protein + Carbon dioxide in the cytosol. 6-methyl-heptanoyl-ACPmalonyl-[acyl-carrier-protein] C-acyltransferase (decarboxylating) (EC 2.3.1.41), encoded by (ERR2221315.contigs.RAST.CDS.217 or ERR2221315.contigs.RAST.CDS.2098) and ERR2221315.contigs.RAST.CDS.212.
- 8-methyl-3-oxo-nonanoyl-ACP + proton + Nicotinamide adenine dinucleotide phosphate - reduced ⇌ 8-methyl-3-hydroxy-nonanoyl-ACP + Nicotinamide adenine dinucleotide phosphate in the cytosol. 8-methyl-3-oxo-nonanoyl-ACPNADP+ oxidoreductase (EC 1.1.1.100), encoded by ERR2221315.contigs.RAST.CDS.216.
- 8-methyl-trans-non-2-enoyl-ACP + proton + Nicotinamide adenine dinucleotide - reduced → 8-methyl-nonanoyl-ACP + Nicotinamide adenine dinucleotide in the cytosol. 8-methyl-trans-non-2-enoyl-ACPNAD+ oxidoreductase (A-specific) (EC 1.3.1.9), encoded by ERR2221315.contigs.RAST.CDS.2097.
- 8-methyl-nonanoyl-ACP + proton + Malonyl-[acyl-carrier protein] → 10-methyl-3-oxo-undecanoyl-ACP + acyl carrier protein + Carbon dioxide in the cytosol. 8-methyl-nonanoyl-ACPmalonyl-[acyl-carrier-protein] C-acyltransferase (decarboxylating) (EC 2.3.1.41), encoded by ERR2221315.contigs.RAST.CDS.212 and (ERR2221315.contigs.RAST.CDS.2098 or ERR2221315.contigs.RAST.CDS.217).
- 10-methyl-3-oxo-undecanoyl-ACP + proton + Nicotinamide adenine dinucleotide phosphate - reduced ⇌ 10-methyl-3-hydroxy-undecanoyl-ACP + Nicotinamide adenine dinucleotide phosphate in the cytosol. 10-methyl-3-oxo-undecanoyl-ACPNADP+ oxidoreductase (EC 1.1.1.100), encoded by ERR2221315.contigs.RAST.CDS.216.
- ATP + Coenzyme A + tetradecanoate (n-C14:0) → AMP + Diphosphate + Tetradecanoyl-CoA (n-C14:0CoA) in the cytosol. Fatty-Acid- Coenzyme A Ligase (Tetradecanoate) (EC 6.2.1.3), encoded by ERR2221315.contigs.RAST.CDS.2209.
- ATP + Coenzyme A + Hexadecanoate (n-C16:0) → AMP + Palmitoyl-CoA (n-C16:0CoA) + Diphosphate in the cytosol. C160 Fatty Acid Activation (EC 6.2.1.3), encoded by ERR2221315.contigs.RAST.CDS.2209.
- ATP + Coenzyme A + Hexadecenoate (n-C16:1) ⇌ AMP + Hexadecenoyl-CoA (n-C16:1CoA) + Diphosphate in the cytosol. Fatty-Acid- Coenzyme A Ligase (Hexadecenoate), encoded by ERR2221315.contigs.RAST.CDS.2209.
- ATP + Coenzyme A + octadecanoate (n-C18:0) → AMP + Diphosphate + Stearoyl-CoA (n-C18:0CoA) in the cytosol. C180 Fatty Acid Activation (EC 6.2.1.3), encoded by ERR2221315.contigs.RAST.CDS.2209.
- ATP + Coenzyme A + octadecenoate (n-C18:1) → AMP + Octadecenoyl-CoA (n-C18:1CoA) + Diphosphate in the cytosol. C181 Fatty Acid Activation (EC 6.2.1.3), encoded by ERR2221315.contigs.RAST.CDS.2209.
- ATP + Coenzyme A + Fatty acid (Anteiso-C15:0) ⇌ fa4coa,Anteiso-C15:0 CoA Anteisopentadecanoyl-CoA + AMP + Diphosphate in the cytosol. fatty-acid--CoA ligase (ANTEISO15) (EC 6.2.1.3), encoded by ERR2221315.contigs.RAST.CDS.2209.
- ATP + Coenzyme A + Fatty acid (Anteiso-C17:0) ⇌ fa12coa,Anteiso-C17:0 CoA Anteisoheptadecanoyl-CoA + AMP + Diphosphate in the cytosol. fatty-acid--CoA ligase (ANTEISO17) (EC 6.2.1.3), encoded by ERR2221315.contigs.RAST.CDS.2209.
- ATP + Coenzyme A + Fatty acid (Iso-C14:0) ⇌ AMP + fa1coa,Iso-C14:0 CoA Isotetradecanoyl-CoA + Diphosphate in the cytosol. fatty-acid--CoA ligase (ISO14) (EC 6.2.1.3), encoded by ERR2221315.contigs.RAST.CDS.2209.
- ATP + Coenzyme A + Fatty acid (Iso-C15:0) ⇌ AMP + fa3coa,Iso-C15:0 CoA Isopentadecanoyl-CoA + Diphosphate in the cytosol. fatty-acid--CoA ligase (ISO15) (EC 6.2.1.3), encoded by ERR2221315.contigs.RAST.CDS.2209.
- ATP + Coenzyme A + Fatty acid (iso-C16:0) ⇌ AMP + fa6coa,Iso-C16:0 CoA Isohexadecanoyl-CoA + Diphosphate in the cytosol. fatty-acid--CoA ligase (ISO16) (EC 6.2.1.3), encoded by ERR2221315.contigs.RAST.CDS.2209.
- ATP + Coenzyme A + Fatty acid (Iso-C17:0) ⇌ AMP + fa11coa, Iso-C17:0 CoA Isoheptadecanoyl-CoA + Diphosphate in the cytosol. fatty-acid--CoA ligase (ISO17) (EC 6.2.1.3), encoded by ERR2221315.contigs.RAST.CDS.2209.
- Acetyl-ACP + proton + Malonyl-[acyl-carrier protein] → acyl carrier protein + Acetoacetyl-ACP + Carbon dioxide in the cytosol. beta-ketoacyl-ACP synthase (EC 2.3.1.41), encoded by ERR2221315.contigs.RAST.CDS.212 and (ERR2221315.contigs.RAST.CDS.217 or ERR2221315.contigs.RAST.CDS.2098).
- Acetoacetyl-ACP + proton + Nicotinamide adenine dinucleotide phosphate - reduced ⇌ (3R)-3-Hydroxyacyl-[acyl-carrier protein] + Nicotinamide adenine dinucleotide phosphate in the cytosol. 3-oxoacyl-[acyl-carrier-protein] reductase (n-C4:0) (EC 1.1.1.100), encoded by ERR2221315.contigs.RAST.CDS.216.
- (3R)-3-Hydroxyacyl-[acyl-carrier protein] → But-2-enoyl-[acyl-carrier protein] + Water in the cytosol. 3-hydroxyacyl-[acyl-carrier-protein] dehydratase (n-C4:0) (EC 4.2.1.59), no gene assigned.
- But-2-enoyl-[acyl-carrier protein] + proton + Nicotinamide adenine dinucleotide - reduced → Butyryl-ACP (n-C4:0ACP) + Nicotinamide adenine dinucleotide in the cytosol. enoyl-[acyl-carrier-protein] reductase (NADH) (n-C4:0) (EC 1.3.1.9), encoded by ERR2221315.contigs.RAST.CDS.2097.
- Butyryl-ACP (n-C4:0ACP) + proton + Malonyl-[acyl-carrier protein] → 3-Oxohexanoyl-[acyl-carrier protein] + acyl carrier protein + Carbon dioxide in the cytosol. 3-oxoacyl-[acyl-carrier-protein] synthase (n-C6:0) (EC 2.3.1.41), encoded by (ERR2221315.contigs.RAST.CDS.217 or ERR2221315.contigs.RAST.CDS.2098) and ERR2221315.contigs.RAST.CDS.212.
- 3-Oxohexanoyl-[acyl-carrier protein] + proton + Nicotinamide adenine dinucleotide phosphate - reduced ⇌ (R)-3-Hydroxyhexanoyl-[acyl-carrier protein] + Nicotinamide adenine dinucleotide phosphate in the cytosol. 3-oxoacyl-[acyl-carrier-protein] reductase (n-C6:0) (EC 1.1.1.100), encoded by ERR2221315.contigs.RAST.CDS.216.
- (R)-3-Hydroxyhexanoyl-[acyl-carrier protein] → Water + trans-Hex-2-enoyl-[acyl-carrier protein] in the cytosol. 3-hydroxyacyl-[acyl-carrier-protein] dehydratase (n-C6:0) (EC 4.2.1.59), no gene assigned.
- proton + Nicotinamide adenine dinucleotide - reduced + trans-Hex-2-enoyl-[acyl-carrier protein] → Hexanoyl-ACP (n-C6:0ACP) + Nicotinamide adenine dinucleotide in the cytosol. enoyl-[acyl-carrier-protein] reductase (NADH) (n-C6:0) (EC 1.3.1.9), encoded by ERR2221315.contigs.RAST.CDS.2097.
- proton + Hexanoyl-ACP (n-C6:0ACP) + Malonyl-[acyl-carrier protein] → 3-Oxooctanoyl-[acyl-carrier protein] + acyl carrier protein + Carbon dioxide in the cytosol. 3-oxoacyl-[acyl-carrier-protein] synthase (n-C8:0) (EC 2.3.1.41), encoded by (ERR2221315.contigs.RAST.CDS.2098 or ERR2221315.contigs.RAST.CDS.217) and ERR2221315.contigs.RAST.CDS.212.
- 3-Oxooctanoyl-[acyl-carrier protein] + proton + Nicotinamide adenine dinucleotide phosphate - reduced ⇌ (R)-3-Hydroxyoctanoyl-[acyl-carrier protein] + Nicotinamide adenine dinucleotide phosphate in the cytosol. 3-oxoacyl-[acyl-carrier-protein] reductase (n-C8:0) (EC 1.1.1.100), encoded by ERR2221315.contigs.RAST.CDS.216.
- (R)-3-Hydroxyoctanoyl-[acyl-carrier protein] → Water + trans-Oct-2-enoyl-[acyl-carrier protein] in the cytosol. 3-hydroxyacyl-[acyl-carrier-protein] dehydratase (n-C8:0) (EC 4.2.1.59), no gene assigned.
- proton + Nicotinamide adenine dinucleotide - reduced + trans-Oct-2-enoyl-[acyl-carrier protein] → Nicotinamide adenine dinucleotide + Octanoyl-ACP (n-C8:0ACP) in the cytosol. enoyl-[acyl-carrier-protein] reductase (NADH) (n-C8:0) (EC 1.3.1.9), encoded by ERR2221315.contigs.RAST.CDS.2097.
- proton + Malonyl-[acyl-carrier protein] + Octanoyl-ACP (n-C8:0ACP) → 3-Oxodecanoyl-[acyl-carrier protein] + acyl carrier protein + Carbon dioxide in the cytosol. 3-oxoacyl-[acyl-carrier-protein] synthase (n-C10:0) (EC 2.3.1.41), encoded by ERR2221315.contigs.RAST.CDS.212 and (ERR2221315.contigs.RAST.CDS.217 or ERR2221315.contigs.RAST.CDS.2098).
- 3-Oxodecanoyl-[acyl-carrier protein] + proton + Nicotinamide adenine dinucleotide phosphate - reduced ⇌ (R)-3-Hydroxydecanoyl-[acyl-carrier protein] + Nicotinamide adenine dinucleotide phosphate in the cytosol. 3-oxoacyl-[acyl-carrier-protein] reductase (n-C10:0) (EC 1.1.1.100), encoded by ERR2221315.contigs.RAST.CDS.216.
- (R)-3-Hydroxydecanoyl-[acyl-carrier protein] → Water + trans-Dec-2-enoyl-[acyl-carrier protein] in the cytosol. 3-hydroxyacyl-[acyl-carrier-protein] dehydratase (n-C10:0) (EC 4.2.1.59), no gene assigned.
- proton + Nicotinamide adenine dinucleotide - reduced + trans-Dec-2-enoyl-[acyl-carrier protein] → Decanoyl-ACP (n-C10:0ACP) + Nicotinamide adenine dinucleotide in the cytosol. enoyl-[acyl-carrier-protein] reductase (NADH) (n-C10:0) (EC 1.3.1.9), encoded by ERR2221315.contigs.RAST.CDS.2097.
- Decanoyl-ACP (n-C10:0ACP) + proton + Malonyl-[acyl-carrier protein] → 3-Oxododecanoyl-[acyl-carrier protein] + acyl carrier protein + Carbon dioxide in the cytosol. 3-oxoacyl-[acyl-carrier-protein] synthase (n-C12:0) (EC 2.3.1.41), encoded by (ERR2221315.contigs.RAST.CDS.217 or ERR2221315.contigs.RAST.CDS.2098) and ERR2221315.contigs.RAST.CDS.212.
- 3-Oxododecanoyl-[acyl-carrier protein] + proton + Nicotinamide adenine dinucleotide phosphate - reduced ⇌ (R)-3-Hydroxydodecanoyl-[acyl-carrier protein] + Nicotinamide adenine dinucleotide phosphate in the cytosol. 3-oxoacyl-[acyl-carrier-protein] reductase (n-C12:0) (EC 1.1.1.100), encoded by ERR2221315.contigs.RAST.CDS.216.
- (R)-3-Hydroxydodecanoyl-[acyl-carrier protein] → Water + trans-Dodec-2-enoyl-[acyl-carrier protein] in the cytosol. 3-hydroxyacyl-[acyl-carrier-protein] dehydratase (n-C12:0) (EC 4.2.1.59), no gene assigned.
- proton + Nicotinamide adenine dinucleotide - reduced + trans-Dodec-2-enoyl-[acyl-carrier protein] → Dodecanoyl-ACP (n-C12:0ACP) + Nicotinamide adenine dinucleotide in the cytosol. enoyl-[acyl-carrier-protein] reductase (NADH) (n-C12:0) (EC 1.3.1.9), encoded by ERR2221315.contigs.RAST.CDS.2097.
- Dodecanoyl-ACP (n-C12:0ACP) + proton + Malonyl-[acyl-carrier protein] → 3-Oxotetradecanoyl-[acyl-carrier protein] + acyl carrier protein + Carbon dioxide in the cytosol. 3-oxoacyl-[acyl-carrier-protein] synthase (n-C14:0) (EC 2.3.1.41), encoded by (ERR2221315.contigs.RAST.CDS.217 or ERR2221315.contigs.RAST.CDS.2098) and ERR2221315.contigs.RAST.CDS.212.
- 3-Oxotetradecanoyl-[acyl-carrier protein] + proton + Nicotinamide adenine dinucleotide phosphate - reduced ⇌ (R)-3-Hydroxytetradecanoyl-[acyl-carrier protein] + Nicotinamide adenine dinucleotide phosphate in the cytosol. 3-oxoacyl-[acyl-carrier-protein] reductase (n-C14:0) (EC 1.1.1.100), encoded by ERR2221315.contigs.RAST.CDS.216.
- (R)-3-Hydroxytetradecanoyl-[acyl-carrier protein] → Water + trans-Tetradec-2-enoyl-[acyl-carrier protein] in the cytosol. 3-hydroxyacyl-[acyl-carrier-protein] dehydratase (n-C14:0) (EC 4.2.1.59), no gene assigned.
- proton + Nicotinamide adenine dinucleotide - reduced + trans-Tetradec-2-enoyl-[acyl-carrier protein] → Myristoyl-ACP (n-C14:0ACP) + Nicotinamide adenine dinucleotide in the cytosol. enoyl-[acyl-carrier-protein] reductase (NADH) (n-C14:0) (EC 1.3.1.9), encoded by ERR2221315.contigs.RAST.CDS.2097.
- proton + Malonyl-[acyl-carrier protein] + Myristoyl-ACP (n-C14:0ACP) → 3-Oxohexadecanoyl-[acyl-carrier protein] + acyl carrier protein + Carbon dioxide in the cytosol. 3-oxoacyl-[acyl-carrier-protein] synthase (n-C16:0) (EC 2.3.1.41), encoded by ERR2221315.contigs.RAST.CDS.212 and (ERR2221315.contigs.RAST.CDS.217 or ERR2221315.contigs.RAST.CDS.2098).
- 3-Oxohexadecanoyl-[acyl-carrier protein] + proton + Nicotinamide adenine dinucleotide phosphate - reduced ⇌ R-3-hydroxypalmitoyl-[acyl-carrier protein] + Nicotinamide adenine dinucleotide phosphate in the cytosol. 3-oxoacyl-[acyl-carrier-protein] reductase (n-C16:0) (EC 1.1.1.100), encoded by ERR2221315.contigs.RAST.CDS.216.
- R-3-hydroxypalmitoyl-[acyl-carrier protein] → Water + trans-Hexadec-2-enoyl-[acyl-carrier protein] in the cytosol. 3-hydroxyacyl-[acyl-carrier-protein] dehydratase (n-C16:0) (EC 4.2.1.59), no gene assigned.
- proton + Nicotinamide adenine dinucleotide - reduced + trans-Hexadec-2-enoyl-[acyl-carrier protein] → Nicotinamide adenine dinucleotide + Palmitoyl-ACP (n-C16:0ACP) in the cytosol. enoyl-[acyl-carrier-protein] reductase (NADH) (n-C16:0) (EC 1.3.1.9), encoded by ERR2221315.contigs.RAST.CDS.2097.
- proton + Malonyl-[acyl-carrier protein] + Palmitoyl-ACP (n-C16:0ACP) → 3-Oxooctadecanoyl-[acyl-carrier protein] + acyl carrier protein + Carbon dioxide in the cytosol. 3-oxoacyl-[acyl-carrier-protein] synthase (n-C18:0) (EC 2.3.1.41), encoded by (ERR2221315.contigs.RAST.CDS.2098 or ERR2221315.contigs.RAST.CDS.217) and ERR2221315.contigs.RAST.CDS.212.
- 3-Oxooctadecanoyl-[acyl-carrier protein] + proton + Nicotinamide adenine dinucleotide phosphate - reduced ⇌ (R)-3-Hydroxyoctadecanoyl-[acyl-carrier protein] + Nicotinamide adenine dinucleotide phosphate in the cytosol. 3-oxoacyl-[acyl-carrier-protein] reductase (n-C18:0) (EC 1.1.1.100), encoded by ERR2221315.contigs.RAST.CDS.216.
- (R)-3-Hydroxyoctadecanoyl-[acyl-carrier protein] → Water + trans-octadec-2-enoyl-[acyl-carrier protein] in the cytosol. 3-hydroxyacyl-[acyl-carrier-protein] dehydratase (n-C18:0) (EC 4.2.1.59), no gene assigned.
- proton + Nicotinamide adenine dinucleotide - reduced + trans-octadec-2-enoyl-[acyl-carrier protein] → Nicotinamide adenine dinucleotide + Octadecanoyl-ACP (n-C18:0ACP) in the cytosol. enoyl-[acyl-carrier-protein] reductase (NADH) (n-C18:0) (EC 1.3.1.9), encoded by ERR2221315.contigs.RAST.CDS.2097.